Organism: Cucumis sativus
Source: MapMan bin assignment (MapMan store resource 536)

Component COX1 (1):
yp_004849320.1

Component COX2 (2):
csav3_5g015800, yp_004849352.1

Component COX3 (1):
yp_004849350.1

Component COX5b (2):
csav3_3g026640, csav3_4g001330

Component COX5c (1):
csav3_7g029980

Component COX6a (1):
csav3_3g007040

Component COX6b (2):
csav3_2g007830, csav3_2g029850

MapMan bin: Cellular respiration > oxidative phosphorylation > cytochrome c oxidase complex > core components
Identifier: 2.4.5.1
Parent bin: Cellular respiration > oxidative phosphorylation > cytochrome c oxidase complex
Child terms with annotated genes: Cellular respiration > oxidative phosphorylation > cytochrome c oxidase complex > core components > component COX1 (1); Cellular respiration > oxidative phosphorylation > cytochrome c oxidase complex > core components > component COX2 (2); Cellular respiration > oxidative phosphorylation > cytochrome c oxidase complex > core components > component COX3 (1); Cellular respiration > oxidative phosphorylation > cytochrome c oxidase complex > core components > component COX5b (2); Cellular respiration > oxidative phosphorylation > cytochrome c oxidase complex > core components > component COX5c (1); Cellular respiration > oxidative phosphorylation > cytochrome c oxidase complex > core components > component COX6a (1); Cellular respiration > oxidative phosphorylation > cytochrome c oxidase complex > core components > component COX6b (2)
